Organism: Psychromonas ingrahamii 37, genome GCF_000015285.1 (Gammaproteobacteria); 2 of 2 orthologous groups of one pathway present.

- AceA, Isocitrate lyase (COG2224; EC 4.1.3.1): PING_RS01640 (WP_011768729.1, 531 aa)
  D-threo-isocitrate = glyoxylate + succinate
- AceB, Malate synthase (COG2225; EC 2.3.3.9): PING_RS01635 (WP_011768728.1, 722 aa)
  glyoxylate + acetyl-CoA + H2O = (S)-malate + CoA + H(+)

Pathway or system: TCA cycle, glyoxylate bypass.
